Purine and Pyrimidine Biosynthesis in Vibrio natriegens NBRC 15636 = ATCC 14048 = DSM 759
Subsystem of model_violacein_fad (27410/group-assignment-2021-group_1_vibrio_natriegens_2021), a genome-scale metabolic model of Vibrio natriegens NBRC 15636 = ATCC 14048 = DSM 759. It holds 23 reactions and 24 genes.
The model file names no subsystems; reactions are grouped by the subsystem or pathway that their identifiers have in BiGG, VMH, KEGG or MetaCyc, so a group may be only a fragment of its pathway.

- L-Aspartate + Carbamoyl phosphate -> N-Carbamoyl-L-aspartate + H+ + Phosphate in the cytosol. Aspartate carbamoyltransferase (EC 2.1.3.2), encoded by WP_020334484.1 or (WP_014233064.1 and WP_020334484.1).
- (S)-Dihydroorotate + H2O <-> N-Carbamoyl-L-aspartate + H+ in the cytosol. Dihydroorotase (EC 3.5.2.3), encoded by WP_014234745.1.
- ATP + L-Glutamine + H2O + UTP -> ADP + CTP + L-Glutamate + 2 H+ + Phosphate in the cytosol. CTP synthase (glutamine) (EC 6.3.4.2), encoded by WP_020333971.1.
- (S)-Dihydroorotate + Ubiquinone-8 -> Orotate + Ubiquinol-8 in the cytosol. Dihydoorotic acid dehydrogenase (quinone8), encoded by WP_014231887.1.
- Orotidine 5'-phosphate + Diphosphate <-> Orotate + 5-Phospho-alpha-D-ribose 1-diphosphate in the cytosol. Orotate phosphoribosyltransferase (EC 2.4.2.10), encoded by WP_014230580.1.
- L-Glutamine + H2O + 5-Phospho-alpha-D-ribose 1-diphosphate -> L-Glutamate + Diphosphate + 5-Phospho-beta-D-ribosylamine in the cytosol. Glutamine phosphoribosyldiphosphate amidotransferase (EC 2.4.2.14), encoded by WP_014232604.1.
- ATP + Glycine + 5-Phospho-beta-D-ribosylamine <-> ADP + N1-(5-Phospho-D-ribosyl)glycinamide + H+ + Phosphate in the cytosol. Phosphoribosylglycinamide synthase (EC 6.3.4.13), encoded by WP_014233273.1.
- 10-Formyltetrahydrofolate + N1-(5-Phospho-D-ribosyl)glycinamide <-> N2-Formyl-N1-(5-phospho-D-ribosyl)glycinamide + H+ + 5,6,7,8-Tetrahydrofolate in the cytosol. Phosphoribosylglycinamide formyltransferase (EC 2.1.2.2), encoded by WP_014232733.1.
- ATP + N2-Formyl-N1-(5-phospho-D-ribosyl)glycinamide + L-Glutamine + H2O -> ADP + 2-(Formamido)-N1-(5-phospho-D-ribosyl)acetamidine + L-Glutamate + H+ + Phosphate in the cytosol. Phosphoribosylformylglycinamidine synthase (EC 6.3.5.3), encoded by WP_020333690.1.
- ATP + 2-(Formamido)-N1-(5-phospho-D-ribosyl)acetamidine -> ADP + 5-amino-1-(5-phospho-D-ribosyl)imidazole + 2 H+ + Phosphate in the cytosol. Phosphoribosylaminoimidazole synthase (EC 6.3.3.1), encoded by WP_014232732.1.
- 10-Formyltetrahydrofolate + 5-Amino-1-(5-Phospho-D-ribosyl)imidazole-4-carboxamide <-> 5-Formamido-1-(5-phospho-D-ribosyl)imidazole-4-carboxamide + 5,6,7,8-Tetrahydrofolate in the cytosol. Phosphoribosylaminoimidazolecarboxamide formyltransferase (EC 2.1.2.3), encoded by WP_020334699.1.
- H2O + IMP <-> 5-Formamido-1-(5-phospho-D-ribosyl)imidazole-4-carboxamide in the cytosol. IMP cyclohydrolase (EC 3.5.4.10), encoded by WP_020334699.1.
- ATP + Formate + N1-(5-Phospho-D-ribosyl)glycinamide -> ADP + N2-Formyl-N1-(5-phospho-D-ribosyl)glycinamide + H+ + Phosphate in the cytosol. GAR transformylase-T (EC 2.1.2.-), encoded by WP_020333042.1.
- (S)-Dihydroorotate + Menaquinone 8 -> Menaquinol 8 + Orotate in the cytosol. Dihydroorotic acid (menaquinone-8), encoded by WP_014231887.1.
- H+ + Orotidine 5'-phosphate -> CO2 + UMP in the cytosol. Orotidine-5'-phosphate decarboxylase (EC 4.1.1.23), encoded by WP_020335616.1.
- 5-amino-1-(5-phospho-D-ribosyl)imidazole-4-carboxylate + L-Aspartate + ATP -> (S)-2-[5-Amino-1-(5-phospho-D-ribosyl)imidazole-4-carboxamido]succinate + ADP + H+ + Phosphate in the cytosol. Phosphoribosylaminoimidazolesuccinocarboxamide synthase (EC 6.3.2.6), encoded by WP_020333021.1.
- (S)-2-[5-Amino-1-(5-phospho-D-ribosyl)imidazole-4-carboxamido]succinate <-> 5-Amino-1-(5-Phospho-D-ribosyl)imidazole-4-carboxamide + Fumarate in the cytosol. Adenylosuccinate lyase (EC 4.3.2.2), encoded by WP_014231477.1.
- N6-(1,2-Dicarboxyethyl)-AMP <-> AMP + Fumarate in the cytosol. Adenylsuccinate lyase (EC 4.3.2.2), encoded by WP_014231477.1.
- L-Aspartate + GTP + IMP -> N6-(1,2-Dicarboxyethyl)-AMP + GDP + 2 H+ + Phosphate in the cytosol. Adenylosuccinate synthase (EC 6.3.4.4), encoded by WP_014233201.1 or WP_020334438.1.
- GMP + 2 H+ + NADPH -> IMP + NADP+ + Ammonium in the cytosol. GMP reductase (EC 1.7.1.7), encoded by WP_014233825.1.
- H2O + IMP + NAD+ -> H+ + NADH + Xanthosine 5'-phosphate in the cytosol. IMP dehydrogenase (EC 1.1.1.205), encoded by WP_014231267.1 or WP_014234668.1 or WP_020333650.1.
- ATP + Ammonium + Xanthosine 5'-phosphate -> AMP + GMP + 2 H+ + Diphosphate in the cytosol. GMP synthase (EC 6.3.5.2), encoded by WP_020332835.1.
- ATP + L-Glutamine + H2O + Xanthosine 5'-phosphate -> AMP + L-Glutamate + GMP + 2 H+ + Diphosphate in the cytosol. GMP synthase (EC 6.3.5.2), encoded by WP_014230949.1 or WP_020332835.1.